Organism: Pseudidiomarina atlantica. Proteins placed by automatic annotation (unreviewed entries).

Member: phosphogluconate dehydratase (EC 4.2.1.12). Genes: edd (IDAT_01955, A0A094IVQ3)
  6-phospho-D-gluconate = 2-dehydro-3-deoxy-6-phospho-D-gluconate + H2O [RHEA:17277]

Pathway: Entner-Doudoroff pathway (carbohydrate metabolism) in Pseudidiomarina atlantica.
